Chromatin organisation > DNA methylation > RNA-independent DNA methylation > ASI1-AIPP1-EDM2 chromatin silencing regulator complex
Musa acuminata, MapMan bin assignment (PLAZA 5.0)

Identifier: 12.5.2.5
Parent bin: Chromatin organisation > DNA methylation > RNA-independent DNA methylation
Child terms with annotated genes: Chromatin organisation > DNA methylation > RNA-independent DNA methylation > ASI1-AIPP1-EDM2 chromatin silencing regulator complex > component ASI1/IBM2 (2); Chromatin organisation > DNA methylation > RNA-independent DNA methylation > ASI1-AIPP1-EDM2 chromatin silencing regulator complex > component AIPP1/EDM3 (1); Chromatin organisation > DNA methylation > RNA-independent DNA methylation > ASI1-AIPP1-EDM2 chromatin silencing regulator complex > component EDM2 (1)

Chromatin organisation > DNA methylation > RNA-independent DNA methylation > ASI1-AIPP1-EDM2 chromatin silencing regulator complex > component ASI1/IBM2 (2):
Ma06_g18750, Ma10_g28360

Chromatin organisation > DNA methylation > RNA-independent DNA methylation > ASI1-AIPP1-EDM2 chromatin silencing regulator complex > component AIPP1/EDM3 (1):
Ma06_g21010

Chromatin organisation > DNA methylation > RNA-independent DNA methylation > ASI1-AIPP1-EDM2 chromatin silencing regulator complex > component EDM2 (1):
Ma04_g11320
